One subsystem of EMBL GEMs Conchiformibius kuhniae DSM 17694, a genome-scale metabolic model of Conchiformibius kuhniae DSM 17694: 81 reactions and 2 genes.
The model file names no subsystems; reactions are grouped by the subsystem or pathway that their identifiers have in BiGG, VMH, KEGG or MetaCyc, so a group may be only a fragment of its pathway.

- N-Acetyl-D-galactosamine 1-phosphate [extracellular space] <=> N-Acetyl-D-galactosamine 1-phosphate [periplasm]. N-acetyl-D-galactosamine 1-phosphate transport via diffusion (extracellular to periplasm), no gene assigned.
- N-Acetyl-D-glucosamine 1-phosphate [extracellular space] <=> N-Acetyl-D-glucosamine 1-phosphate [periplasm]. N-acetyl-D-glucosamine 1-phosphate transport via diffusion (extracellular to periplasm), no gene assigned.
- Acetate [extracellular space] <=> Acetate [periplasm]. Acetate transport via diffusion (extracellular to periplasm), encoded by WP_027010196.1.
- Adenine [extracellular space] <=> Adenine [periplasm]. Adenine transport via diffusion (extracellular to periplasm), no gene assigned.
- AMP [extracellular space] <=> AMP [periplasm]. AMP transport via diffusion (extracellular to periplasm), no gene assigned.
- Butyrate (n-C4:0) [extracellular space] <=> Butyrate (n-C4:0) [periplasm]. Butyrate transport via diffusion (extracellular to periplasm), encoded by WP_027010196.1.
- Calcium [extracellular space] <=> Calcium [periplasm]. Calcium (Ca+2) transport via diffusion (extracellular to periplasm) (EC 3.6.3.8), encoded by WP_027010196.1.
- Cadmium [extracellular space] <=> Cadmium [periplasm]. Cadmium (Cd+2) transport via diffusion (extracellular to periplasm), encoded by WP_027010196.1.
- Chloride [extracellular space] <=> Chloride [periplasm]. Chloride (Cl-1) transport via diffusion (extracellular to periplasm), encoded by WP_027010196.1.
- CMP [extracellular space] <=> CMP [periplasm]. CMP transport via diffusion (extracellular to periplasm), no gene assigned.
- CO2 [extracellular space] <=> CO2 [periplasm]. CO2 transport via diffusion (extracellular to periplasm), encoded by WP_027010196.1.
- Co2+ [extracellular space] <=> Co2+ [periplasm]. Cobalt (Co+2) transport via diffusion (extracellular to periplasm), encoded by WP_027010196.1.
- Cu2+ [extracellular space] <=> Cu2+ [periplasm]. Copper (Cu+2) transport via diffusion (extracellular to periplasm), encoded by WP_027010196.1.
- L-Cysteine [extracellular space] <=> L-Cysteine [periplasm]. L-cysteine transport via diffusion (extracellular to periplasm), no gene assigned.
- Cytidine [extracellular space] <=> Cytidine [periplasm]. Cytidine transport via diffusion (extracellular to periplasm), no gene assigned.
- DAMP [extracellular space] <=> DAMP [periplasm]. DAMP transport via diffusion (extracellular to periplasm), no gene assigned.
- Decanoate (n-C10:0) [extracellular space] <=> Decanoate (n-C10:0) [periplasm]. Decanoate transport via diffusion (extracellular to periplasm), no gene assigned.
- DCMP [extracellular space] <=> DCMP [periplasm]. DCMP transport via diffusion (extracellular to periplasm), no gene assigned.
- DGMP [extracellular space] <=> DGMP [periplasm]. DGMP transport via diffusion (extracellular to periplasm), no gene assigned.
- Deoxyguanosine [extracellular space] <=> Deoxyguanosine [periplasm]. Deoxyguanosine transport via diffusion (extracellular to periplasm), no gene assigned.
- DIMP [extracellular space] <=> DIMP [periplasm]. DIMP transport via diffusion (extracellular to periplasm), no gene assigned.
- Deoxyinosine [extracellular space] <=> Deoxyinosine [periplasm]. Deoxyinosine transport via diffusion (extracellular to periplasm), no gene assigned.
- DTMP [extracellular space] <=> DTMP [periplasm]. DTMP transport via diffusion (extracellular to periplasm), no gene assigned.
- DUMP [extracellular space] <=> DUMP [periplasm]. DUMP transport via diffusion (extracellular to periplasm), no gene assigned.
- Ethanolamine [extracellular space] <=> Ethanolamine [periplasm]. Ethanolamine transport via diffusion (extracellular), no gene assigned.
- Ethanol [extracellular space] <=> Ethanol [periplasm]. Ethanol transport via diffusion (extracellular to periplasm), encoded by WP_027010196.1.
- Fe2+ [extracellular space] <=> Fe2+ [periplasm]. Iron (II) transport via diffusion (extracellular to periplasm), encoded by WP_027010196.1.
- Fe3+ [extracellular space] <=> Fe3+ [periplasm]. Iron (III) transport via diffusion (extracellular to periplasm), encoded by WP_027010196.1.
- Formate [extracellular space] <=> Formate [periplasm]. Formate transport via diffusion (extracellular to periplasm), encoded by WP_027010196.1.
- Sn-Glycero-3-phosphocholine [extracellular space] <=> Sn-Glycero-3-phosphocholine [periplasm]. Glycero-3-phosphocholine transport via diffusion (extracellular to periplasm), no gene assigned.
- Sn-Glycero-3-phospho-1-inositol [extracellular space] <=> Sn-Glycero-3-phospho-1-inositol [periplasm]. Glycero-3-phospho-1-inositol transport via diffusion (extracellular to periplasm), no gene assigned.
- Glycerophosphoserine [extracellular space] <=> Glycerophosphoserine [periplasm]. Glycerophosphserine transport via diffusion (extracellular to periplasm), no gene assigned.
- D-Glucuronate 1-phosphate [extracellular space] <=> D-Glucuronate 1-phosphate [periplasm]. D-glucuronate 1-phosphate transport via diffusion (extracellular to periplasm), no gene assigned.
- D-Glucuronate [extracellular space] <=> D-Glucuronate [periplasm]. D-glucuronat transport via diffusion (extracellular to periplasm), encoded by WP_027010196.1.
- L-Glutamine [extracellular space] <=> L-Glutamine [periplasm]. L-glutamine transport via diffusion (extracellular to periplasm), no gene assigned.
- Glycerol [extracellular space] <=> Glycerol [periplasm]. Glycerol transport via diffusion (extracellular to periplasm), encoded by WP_027010196.1.
- GMP [extracellular space] <=> GMP [periplasm]. GMP transport via diffusion (extracellular to periplasm), no gene assigned.
- Guanosine [extracellular space] <=> Guanosine [periplasm]. Guanosine transport via diffusion (extracellular to periplasm), no gene assigned.
- H2O [extracellular space] <=> H2O [periplasm]. H2O transport via diffusion (extracellular to periplasm), encoded by WP_027010196.1 or WP_034334608.1 (can also be spontaneous).
- Hydrogen sulfide [extracellular space] <=> Hydrogen sulfide [periplasm]. H2s transport via diffusion (extracellular to periplasm), no gene assigned.
- H2 [extracellular space] <=> H2 [periplasm]. Hydrogen transport via diffusion (extracellular to periplasm), encoded by WP_027010196.1.
- H+ [extracellular space] <=> H+ [periplasm]. Proton transport via diffusion (extracellular to periplasm), encoded by WP_027010196.1.
- Hexanoate (n-C6:0) [extracellular space] <=> Hexanoate (n-C6:0) [periplasm]. Hexanoate transport via diffusion (extracellular to periplasm), no gene assigned.
- Hypoxanthine [extracellular space] <=> Hypoxanthine [periplasm]. Hypoxanthine transport via diffusion (extracellular to periplasm), encoded by WP_027010196.1.
- L-Isoleucine [extracellular space] <=> L-Isoleucine [periplasm]. L-isoleucine transport via diffusion (extracellular to periplasm), encoded by WP_027010196.1.
- IMP [extracellular space] <=> IMP [periplasm]. IMP transport via diffusion (extracellular to periplasm), no gene assigned.
- Myo-Inositol [extracellular space] <=> Myo-Inositol [periplasm]. Inositol transport via diffusion (extracellular to periplasm), no gene assigned.
- Potassium [extracellular space] <=> Potassium [periplasm]. Potassium transport via diffusion (extracellular to periplasm), encoded by WP_027010196.1.
- L-Leucine [extracellular space] <=> L-Leucine [periplasm]. L-leucine transport via diffusion (extracellular to periplasm), encoded by WP_027010196.1.
- L-Lactate [extracellular space] <=> L-Lactate [periplasm]. L-lactate transport via diffusion (extracellular to periplasm), no gene assigned.
- L-Lysine [extracellular space] <=> L-Lysine [periplasm]. L-lysine transport via diffusion (extracellular to periplasm), encoded by WP_027010196.1.
- Methanol [extracellular space] <=> Methanol [periplasm]. Methanol transport via diffusion (extracellular to periplasm), encoded by WP_027010196.1.
- Magnesium [extracellular space] <=> Magnesium [periplasm]. Magnesium (Mg+2) transport via diffusion (extracellular to periplasm), encoded by WP_027010196.1.
- Mn2+ [extracellular space] <=> Mn2+ [periplasm]. Manganese (Mn+2) transport via diffusion (extracellular to periplasm), encoded by WP_027010196.1.
- Methanesulfonate [extracellular space] <=> Methanesulfonate [periplasm]. Methanesulfonate transport via diffusion (extracellular to periplasm), encoded by WP_027010196.1.
- Sodium [extracellular space] <=> Sodium [periplasm]. Sodium transport via diffusion (extracellular to periplasm), encoded by WP_027010196.1.
- Ammonium [extracellular space] <=> Ammonium [periplasm]. Ammonia transport via diffusion (extracellular to periplasm), encoded by WP_027010196.1 (can also be spontaneous).
- Nickel [extracellular space] <=> Nickel [periplasm]. Nickel transport via diffusion (extracellular to periplasm), encoded by WP_027010196.1.
- Nitrite [extracellular space] <=> Nitrite [periplasm]. Nitrite transport via diffusion (extracellular to periplasm), encoded by WP_027010196.1.
- Nitrate [extracellular space] <=> Nitrate [periplasm]. Nitrate transport via diffusion (extracellular to periplasm), encoded by WP_027010196.1.
- Octanoate (n-C8:0) [extracellular space] <=> Octanoate (n-C8:0) [periplasm]. Octanoate transport via diffusion (extracellular to periplasm), no gene assigned.
- Phosphate [extracellular space] <=> Phosphate [periplasm]. Phosphate transport via diffusion (extracellular to periplasm), encoded by WP_027010196.1.
- Propionate (n-C3:0) [extracellular space] <=> Propionate (n-C3:0) [periplasm]. Propionate transport via diffusion, encoded by WP_027010196.1.
- L-Prolinylglycine [extracellular space] <=> L-Prolinylglycine [periplasm]. L-Prolinylglycine transport via diffusion (extracellular to periplasm), no gene assigned.
- Putrescine [extracellular space] <=> Putrescine [periplasm]. Putrescine transport via diffusion (extracellular to periplasm), no gene assigned.
- Pyruvate [extracellular space] <=> Pyruvate [periplasm]. Pyruvate transport via diffusion (extracellular to periplasm), encoded by WP_027010196.1.
- D-Ribose [extracellular space] <=> D-Ribose [periplasm]. Ribose transport via diffusion (extracellular to periplasm), no gene assigned.
- Sulfite [extracellular space] <=> Sulfite [periplasm]. Sulfite transport via diffusion (extracellular to periplasm), encoded by WP_027010196.1.
- Sulfate [extracellular space] <=> Sulfate [periplasm]. Sulfate transport via diffusion (extracellular to periplasm), encoded by WP_027010196.1.
- Taurine [extracellular space] <=> Taurine [periplasm]. Taurine transport via diffusion (extracellular to periplasm), encoded by WP_027010196.1.
- L-Tryptophan [extracellular space] <=> L-Tryptophan [periplasm]. L-tryptophan transport via diffusion (extracellular to periplasm), no gene assigned.
- Thiosulfate [extracellular space] <=> Thiosulfate [periplasm]. Thiosulfate transport via diffusion (extracellular to periplasm), encoded by WP_027010196.1.
- UDP-N-acetyl-D-glucosamine [extracellular space] <=> UDP-N-acetyl-D-glucosamine [periplasm]. UDP-N-acetyl-D-glucosamine transport via diffusion (extracellular to periplasm), no gene assigned.
- UDP-N-acetyl-D-galactosamine [extracellular space] <=> UDP-N-acetyl-D-galactosamine [periplasm]. UDP-N-acetyl-D-galactosamine transport via diffusion (extracellular to periplasm), no gene assigned.
- UDPgalactose [extracellular space] <=> UDPgalactose [periplasm]. UDPgalactose transport via diffusion (extracellular to periplasm), no gene assigned.
- UDP-D-glucuronate [extracellular space] <=> UDP-D-glucuronate [periplasm]. UDP-D-glucuronate transport via diffusion (extracellular to periplasm), no gene assigned.
- UDPglucose [extracellular space] <=> UDPglucose [periplasm]. UDPglucose transport via diffusion (extracellular to periplasm), no gene assigned.
- UMP [extracellular space] <=> UMP [periplasm]. UMP transport via diffusion (extracellular to periplasm), no gene assigned.
- L-Valine [extracellular space] <=> L-Valine [periplasm]. L-valine transport via diffusion (extracellular to periplasm), encoded by WP_027010196.1.
- Xanthosine 5'-phosphate [extracellular space] <=> Xanthosine 5'-phosphate [periplasm]. XMP transport via diffusion (extracellular to periplasm), no gene assigned.
- Zinc [extracellular space] <=> Zinc [periplasm]. Zinc (Zn+2) transport via diffusion (extracellular to periplasm), encoded by WP_027010196.1.

Subsystem: Transport, Outer Membrane Porin